Biotin biosynthesis in Nitrincola iocasae

Class: Cofactor biosynthesis. Proteins placed by automatic annotation (unreviewed entries).

Sub-pathway: 7,8-diaminononanoate from 8-amino-7-oxononanoate (SAM route)
Step 1 of 1: adenosylmethionine--8-amino-7-oxononanoate transaminase (EC 2.6.1.62). Genes: bioA (F5I99_03325, A0A5J6LAG7)
  (8S)-8-amino-7-oxononanoate + S-adenosyl-L-methionine = S-adenosyl-4-methylsulfanyl-2-oxobutanoate + (7R,8S)-7,8-diammoniononanoate [RHEA:16861]

Sub-pathway: biotin from 7,8-diaminononanoate
Step 1 of 2: dethiobiotin synthase (EC 6.3.3.3). Genes: bioD (F5I99_03400, A0A5J6LAP7)
  (7R,8S)-7,8-diammoniononanoate + CO2 + ATP = (4R,5S)-dethiobiotin + ADP + phosphate + 3 H(+) [RHEA:15805]
Step 2 of 2: biotin synthase (EC 2.8.1.6). Genes: bioB (F5I99_03380, A0A5J6LAH6)
  (4R,5S)-dethiobiotin + (sulfur carrier)-SH + 2 reduced [2Fe-2S]-[ferredoxin] + 2 S-adenosyl-L-methionine = (sulfur carrier)-H + biotin + 2 5'-deoxyadenosine + 2 L-methionine + 2 oxidized [2Fe-2S]-[ferredoxin] [RHEA:22060]

Not placed at a step:
Member: malonyl-[acyl-carrier protein] O-methyltransferase (EC 2.1.1.197). Genes: bioC (F5I99_03395, A0A5J6LBN0)
  malonyl-[ACP] + S-adenosyl-L-methionine = malonyl-[ACP] methyl ester + S-adenosyl-L-homocysteine [RHEA:17105]
Member: 8-amino-7-oxononanoate synthase (EC 2.3.1.47). Genes: bioF (F5I99_03385, A0A5J6LAU5)
  6-carboxyhexanoyl-[ACP] + L-alanine + H(+) = (8S)-8-amino-7-oxononanoate + holo-[ACP] + CO2 [RHEA:42288]
